A KEGG organism pathway
Organism: Cystobacter fuscus (Prokaryotes > Bacteria > Myxococcota > Cystobacter)
Genes are placed on KEGG's reference pathway by orthology. The organism may not use every step.

## Reaction sequence 1
(1) Pimeloyl-[acyl-carrier protein] => 8-Amino-7-oxononanoate. Pimeloyl-[acyl-carrier protein] + L-Alanine <=> 8-Amino-7-oxononanoate + Acyl-carrier protein + CO2 (R10124, EC 2.3.1.47). Catalysed by 8-amino-7-oxononanoate synthase: CYFUS_001810, CYFUS_002577.
(2) New starting compound: Pimeloyl-CoA => 8-Amino-7-oxononanoate. Pimeloyl-CoA + L-Alanine <=> 8-Amino-7-oxononanoate + CoA + CO2 (R03210, EC 2.3.1.47). Catalysed by 8-amino-7-oxononanoate synthase: CYFUS_001810, CYFUS_002577.
(3) 8-Amino-7-oxononanoate => 7,8-Diaminononanoate. S-Adenosyl-L-methionine + 8-Amino-7-oxononanoate <=> S-Adenosyl-4-methylthio-2-oxobutanoate + 7,8-Diaminononanoate (R03231, EC 2.6.1.62). Catalysed by adenosylmethionine---8-amino-7-oxononanoate aminotransferase: CYFUS_009578.
(4) 7,8-Diaminononanoate => Dethiobiotin. ATP + 7,8-Diaminononanoate + CO2 <=> ADP + Orthophosphate + Dethiobiotin (R03182, EC 6.3.3.3). Catalysed by dethiobiotin synthetase: CYFUS_001811.
(5) Dethiobiotin => Biotin. Dethiobiotin + Sulfur donor + 2 S-Adenosyl-L-methionine + 2 e- + 2 H+ <=> Biotin + 2 L-Methionine + 2 5'-Deoxyadenosine (R01078, EC 2.8.1.6). Catalysed by biotin synthase: CYFUS_001809.

## Reaction sequence 2 (genes listed for only part of it)
(1) Malonyl-[acyl-carrier protein] => Malonyl-[acp] methyl ester. Reaction R09543. No gene is listed for this step.
(2) Malonyl-[acp] methyl ester => 3-Ketoglutaryl-[acp] methyl ester. Malonyl-[acp] methyl ester + Malonyl-[acyl-carrier protein] <=> 3-Ketoglutaryl-[acp] methyl ester + CO2 + Acyl-carrier protein (R10115, EC 2.3.1.179, 2.3.1.41). Catalysed by 3-oxoacyl-[acyl-carrier-protein] synthase I: CYFUS_003812, CYFUS_006514; 3-oxoacyl-[acyl-carrier-protein] synthase II: CYFUS_003472, CYFUS_005114, CYFUS_005953, CYFUS_006535, CYFUS_008147.
(3) 3-Ketoglutaryl-[acp] methyl ester => 3-Hydroxyglutaryl-[acp] methyl ester. 3-Ketoglutaryl-[acp] methyl ester + NADPH + H+ <=> 3-Hydroxyglutaryl-[acp] methyl ester + NADP+ (R10116, EC 1.1.1.100). Catalysed by 3-oxoacyl-[acyl-carrier protein] reductase: CYFUS_000307, CYFUS_001817, CYFUS_002936, CYFUS_003470, CYFUS_004606, CYFUS_004932, CYFUS_005693, CYFUS_009647.
(4) 3-Hydroxyglutaryl-[acp] methyl ester => Enoylglutaryl-[acp] methyl ester. 3-Hydroxyglutaryl-[acp] methyl ester <=> Enoylglutaryl-[acp] methyl ester + H2O (R10117, EC 4.2.1.59). Catalysed by 3-hydroxyacyl-[acyl-carrier-protein] dehydratase: CYFUS_003529.
(5) Enoylglutaryl-[acp] methyl ester => Glutaryl-[acp] methyl ester. Reaction R10118. No gene is listed for this step.
(6) Glutaryl-[acp] methyl ester => 3-Ketopimeloyl-[acp] methyl ester. Glutaryl-[acp] methyl ester + Malonyl-[acyl-carrier protein] <=> 3-Ketopimeloyl-[acp] methyl ester + CO2 + Acyl-carrier protein (R10119, EC 2.3.1.179, 2.3.1.41). Catalysed by 3-oxoacyl-[acyl-carrier-protein] synthase I: CYFUS_003812, CYFUS_006514; 3-oxoacyl-[acyl-carrier-protein] synthase II: CYFUS_003472, CYFUS_005114, CYFUS_005953, CYFUS_006535, CYFUS_008147.
(7) 3-Ketopimeloyl-[acp] methyl ester => 3-Hydroxypimeloyl-[acp] methyl ester. 3-Ketopimeloyl-[acp] methyl ester + NADPH + H+ <=> 3-Hydroxypimeloyl-[acp] methyl ester + NADP+ (R10120, EC 1.1.1.100). Catalysed by 3-oxoacyl-[acyl-carrier protein] reductase: CYFUS_000307, CYFUS_001817, CYFUS_002936, CYFUS_003470, CYFUS_004606, CYFUS_004932, CYFUS_005693, CYFUS_009647.
(8) 3-Hydroxypimeloyl-[acp] methyl ester => Enoylpimeloyl-[acp] methyl ester. 3-Hydroxypimeloyl-[acp] methyl ester <=> Enoylpimeloyl-[acp] methyl ester + H2O (R10121, EC 4.2.1.59). Catalysed by 3-hydroxyacyl-[acyl-carrier-protein] dehydratase: CYFUS_003529.
(9) Enoylpimeloyl-[acp] methyl ester => Pimeloyl-[acyl-carrier protein] methyl ester. Reaction R10122. No gene is listed for this step.
(10) Pimeloyl-[acyl-carrier protein] methyl ester => Pimeloyl-[acyl-carrier protein]. Reaction R09725. No gene is listed for this step.

## Further reactions
- 8-Amino-7-(carboxyamino)nonanoate => Dethiobiotin. 8-Amino-7-(carboxyamino)nonanoate + ATP <=> Dethiobiotin + ADP + Orthophosphate (R12934, EC 6.3.3.3). Catalysed by dethiobiotin synthetase: CYFUS_001811.
- Biotin => Biotinyl-5'-AMP. ATP + Biotin <=> Diphosphate + Biotinyl-5'-AMP (R01074, EC 6.3.4.15). Catalysed by BirA family transcriptional regulator, biotin operon repressor / biotin---[acetyl-CoA-carboxylase] ligase: CYFUS_003838.
- Biotinyl-5'-AMP => Holo-[carboxylase]. Biotinyl-5'-AMP + Apo-[carboxylase] <=> AMP + Holo-[carboxylase] (R05145, EC 6.3.4.15). Catalysed by BirA family transcriptional regulator, biotin operon repressor / biotin---[acetyl-CoA-carboxylase] ligase: CYFUS_003838.

## Other genes on the map
- CYFUS_005139: 8-amino-7-oxononanoate synthase [K00654; EC 2.3.1.50]

The pathway described above: Biotin metabolism - Cystobacter fuscus
KEGG pathway cfus00780
Class: Metabolism > Metabolism of cofactors and vitamins

## Modules complete in this genome
- Biotin biosynthesis, pimeloyl-ACP/CoA => biotin (M00123)
